A KEGG organism pathway
Organism: Thioploca ingrica (Prokaryotes > Bacteria > other Gammaproteobacteria > Thioploca)
Genes are placed on KEGG's reference pathway by orthology. The organism may not use every step.

Reaction sequence 1:
1) D-Fructose 6-phosphate => D-Glucosamine 6-phosphate. L-Glutamine + D-Fructose 6-phosphate <=> L-Glutamate + D-Glucosamine 6-phosphate (R00768, EC 2.6.1.16). Catalysed by glutamine---fructose-6-phosphate transaminase (isomerizing): THII_3634.
2) D-Glucosamine 6-phosphate <=> alpha-D-Glucosamine 1-phosphate. alpha-D-Glucosamine 1-phosphate <=> D-Glucosamine 6-phosphate (R02060, EC 5.4.2.10). Catalysed by phosphoglucosamine mutase: THII_2844.
3) alpha-D-Glucosamine 1-phosphate => N-Acetyl-alpha-D-glucosamine 1-phosphate. Acetyl-CoA + alpha-D-Glucosamine 1-phosphate <=> CoA + N-Acetyl-alpha-D-glucosamine 1-phosphate (R05332, EC 2.3.1.157). Catalysed by bifunctional UDP-N-acetylglucosamine pyrophosphorylase / glucosamine-1-phosphate N-acetyltransferase: THII_1765.
4) N-Acetyl-alpha-D-glucosamine 1-phosphate => UDP-N-acetyl-alpha-D-glucosamine. UTP + N-Acetyl-alpha-D-glucosamine 1-phosphate <=> Diphosphate + UDP-N-acetyl-alpha-D-glucosamine (R00416, EC 2.7.7.23). Catalysed by bifunctional UDP-N-acetylglucosamine pyrophosphorylase / glucosamine-1-phosphate N-acetyltransferase: THII_1765.
5) UDP-N-acetyl-alpha-D-glucosamine => UDP-N-acetyl-3-(1-carboxyvinyl)-D-glucosamine. Phosphoenolpyruvate + UDP-N-acetyl-alpha-D-glucosamine <=> UDP-N-acetyl-3-(1-carboxyvinyl)-D-glucosamine + Orthophosphate (R00660, EC 2.5.1.7). Catalysed by UDP-N-acetylglucosamine 1-carboxyvinyltransferase: THII_0366.
6) UDP-N-acetyl-3-(1-carboxyvinyl)-D-glucosamine => UDP-N-acetylmuramate. UDP-N-acetylmuramate + NAD+ <=> UDP-N-acetyl-3-(1-carboxyvinyl)-D-glucosamine + NADH + H+ (R03191, EC 1.3.1.98). Catalysed by UDP-N-acetylmuramate dehydrogenase: THII_1646, THII_2534. Alternatively: UDP-N-acetylmuramate + NADP+ <=> UDP-N-acetyl-3-(1-carboxyvinyl)-D-glucosamine + NADPH + H+ (R03192, EC 1.3.1.98). Catalysed by UDP-N-acetylmuramate dehydrogenase: THII_1646, THII_2534.

Reaction sequence 2:
1) alpha-D-Glucose => alpha-D-Glucose 6-phosphate. ATP + alpha-D-Glucose <=> ADP + alpha-D-Glucose 6-phosphate (R01786, EC 2.7.1.2). Catalysed by glucokinase: THII_0184. Alternatively: Polyphosphate + alpha-D-Glucose <=> Polyphosphate + alpha-D-Glucose 6-phosphate (R02189, EC 2.7.1.63). Catalysed by polyphosphate glucokinase: THII_0714.
2) alpha-D-Glucose 6-phosphate <=> D-Glucose 1-phosphate. D-Glucose 1-phosphate <=> alpha-D-Glucose 6-phosphate (R00959, EC 5.4.2.2). Catalysed by phosphoglucomutase: THII_1311; phosphomannomutase / phosphoglucomutase: THII_1310.
3) D-Glucose 1-phosphate <=> UDP-glucose. UTP + D-Glucose 1-phosphate <=> Diphosphate + UDP-glucose (R00289, EC 2.7.7.9). Catalysed by UTP--glucose-1-phosphate uridylyltransferase: THII_1133.

Reaction sequence 3:
1) 1,6-Anhydro-N-acetyl-beta-muramate => N-Acetylmuramic acid 6-phosphate. ATP + 1,6-Anhydro-N-acetyl-beta-muramate + H2O <=> ADP + N-Acetylmuramic acid 6-phosphate (R12755, EC 2.7.1.170). Catalysed by anhydro-N-acetylmuramic acid kinase: THII_2132.
2) N-Acetylmuramic acid 6-phosphate => N-Acetylmuramate. N-Acetylmuramic acid 6-phosphate + H2O <=> N-Acetylmuramate + Orthophosphate (R11785, EC 3.1.3.105). Catalysed by N-acetyl-D-muramate 6-phosphate phosphatase: THII_0669.
3) N-Acetylmuramate => N-Acetylmuramic acid alpha-1-phosphate. N-Acetylmuramate + ATP <=> N-Acetylmuramic acid alpha-1-phosphate + ADP (R11024, EC 2.7.1.221). Catalysed by N-acetylmuramate 1-kinase: THII_2366.
4) N-Acetylmuramic acid alpha-1-phosphate => UDP-N-acetylmuramate. N-Acetylmuramic acid alpha-1-phosphate + UTP <=> UDP-N-acetylmuramate + Diphosphate (R11025, EC 2.7.7.99). Catalysed by N-acetyl-alpha-D-muramate 1-phosphate uridylyltransferase: THII_2367.

Reaction sequence 4:
1) D-Fructose 6-phosphate <=> D-Mannose 6-phosphate. D-Mannose 6-phosphate <=> D-Fructose 6-phosphate (R00772, EC 5.3.1.8). Catalysed by mannose-1-phosphate guanylyltransferase / mannose-6-phosphate isomerase: THII_3057.
2) D-Mannose 6-phosphate <=> D-Mannose 1-phosphate (R01818, EC 5.4.2.8). Catalysed by phosphomannomutase / phosphoglucomutase: THII_1310.
3) D-Mannose 1-phosphate <=> GDP-mannose. GTP + D-Mannose 1-phosphate <=> Diphosphate + GDP-mannose (R00885, EC 2.7.7.13). Catalysed by mannose-1-phosphate guanylyltransferase / mannose-6-phosphate isomerase: THII_3057.

Reaction sequence 5:
1) UDP-glucose => UDP-glucuronate. UDP-glucose + H2O + 2 NAD+ <=> UDP-glucuronate + 2 NADH + 2 H+ (R00286, EC 1.1.1.22). Catalysed by UDPglucose 6-dehydrogenase: THII_1754.
2) UDP-glucuronate <=> UDP-D-galacturonate (R01385, EC 5.1.3.6). Catalysed by UDP-glucuronate 4-epimerase: THII_3819.

Reaction sequence 6:
1) UDP-glucose <=> UDP-alpha-D-galactose (R00291, EC 5.1.3.2). Catalysed by UDP-glucose 4-epimerase: THII_1275, THII_1649.
2) UDP-alpha-D-galactose <=> UDP-alpha-D-galactofuranose (R00505, EC 5.4.99.9). Catalysed by UDP-galactopyranose mutase: THII_2141.

Further reactions:
UDP-N-acetyl-alpha-D-glucosamine <=> UDP-N-acetyl-D-mannosamine (R00420, EC 5.1.3.14). Catalysed by UDP-N-acetylglucosamine 2-epimerase (non-hydrolysing): THII_0638.
N-Acetyl-D-glucosamine => N-Acetyl-alpha-D-glucosamine 1-phosphate. N-Acetyl-D-glucosamine + ATP <=> N-Acetyl-alpha-D-glucosamine 1-phosphate + ADP (R08968, EC 2.7.1.162, 2.7.1.-). Catalysed by N-acetylmuramate 1-kinase: THII_2366.
Chitobiose => N-Acetyl-D-glucosamine. Chitobiose + H2O <=> 2 N-Acetyl-D-glucosamine (R00022, EC 3.2.1.52). Catalysed by beta-N-acetylhexosaminidase: THII_1235.
alpha-D-Glucose 6-phosphate <=> beta-D-Fructose 6-phosphate (R02740, EC 5.3.1.9). Catalysed by glucose-6-phosphate isomerase: THII_1441.
alpha-D-Glucose 6-phosphate <=> D-Fructose 6-phosphate (R13199, EC 5.3.1.9). Catalysed by glucose-6-phosphate isomerase: THII_1441.
D-Glucose 1-phosphate <=> ADP-glucose. ATP + D-Glucose 1-phosphate <=> Diphosphate + ADP-glucose (R00948, EC 2.7.7.27). Catalysed by glucose-1-phosphate adenylyltransferase: THII_1444.
D-Glucose 1-phosphate <=> CDP-glucose. CTP + D-Glucose 1-phosphate <=> Diphosphate + CDP-glucose (R00956, EC 2.7.7.33). Catalysed by glucose-1-phosphate cytidylyltransferase: THII_1695.
D-Glucose 1-phosphate => dTDP-glucose. dTTP + D-Glucose 1-phosphate <=> Diphosphate + dTDP-glucose (R02328, EC 2.7.7.24). Catalysed by glucose-1-phosphate thymidylyltransferase: THII_1346.
UDP-glucose => UDP-6-sulfoquinovose. UDP-glucose + Sulfite <=> UDP-6-sulfoquinovose + H2O (R05775, EC 3.13.1.1). Catalysed by UDP-sulfoquinovose synthase: THII_3662.
UDP-L-arabinose <=> UDP-L-arabinofuranose (R09009, EC 5.4.99.9). Catalysed by UDP-galactopyranose mutase: THII_2141.
D-Mannose => D-Mannose 6-phosphate. Protein N(pi)-phospho-L-histidine + D-Mannose <=> Protein histidine + D-Mannose 6-phosphate (R02630, EC 2.7.1.191). Catalysed by mannose PTS system EIIA component: THII_2909.
D-Fructose => D-Fructose 6-phosphate. ATP + D-Fructose <=> ADP + D-Fructose 6-phosphate (R00760, EC 2.7.1.4). Catalysed by fructokinase: THII_3035.

The pathway described above: Amino sugar and nucleotide sugar metabolism - Thioploca ingrica
KEGG pathway tig00520
Class: Metabolism > Glycan biosynthesis and metabolism

Modules complete in this genome:
UDP-Glc biosynthesis, Glc => UDP-Glc (M00549)
UDP-GlcNAc biosynthesis, prokaryotes, Fru-6P => UDP-GlcNAc (M00909)
UDP-MurNAc biosynthesis, Fru-6P => UDP-MurNAc (M00995)
UDP-GlcA/GalA biosynthesis, UDP-Glc => UDP-GlcA => UDP-GalA (M00999)
UDP-MurNAc biosynthesis, anhMurNAc => UDP-MurNAc (M00996)
UDP-Galf biosynthesis, UDP-Glc => UDP-Galf (M01004)
GDP-Man biosynthesis, Fru-6P => GDP-Man (M01000)
